indole-3-acetate activation I

Organism: Triticum urartu
Source: WheataCyc enzyme list, placed on PMN pathways by enzyme name (computationally predicted pathway/genome database)

Reaction steps:
1. indole-3-acetyl-L-leucine + H2O => (indol-3-yl)acetate + L-leucine (EC 3.5.1; RXN-2982)
   enzyme: indole-3-acetyl-L-leucine hydrolase, encoded by TuG1812G0200000768.01, TuG1812G0400003653.01, TuG1812G0400003654.01, TuG1812G0500001169.01, TuG1812G0500002112.01
2. indole-3-acetyl-L-alanine + H2O => (indol-3-yl)acetate + L-alanine (EC 3.5.1; RXN-2981)
   no enzyme is linked to this step in the database

Genes (5): TuG1812G0200000768.01, TuG1812G0400003653.01, TuG1812G0400003654.01, TuG1812G0500001169.01, TuG1812G0500002112.01

Identifier: PWY-1822
Synonyms: IAA biosynthesis from amide-conjugates; IAA biosynthesis from conjugates; IAA deconjugation; indole-3-acetic acid biosynthesis from conjugates; indole-3-acetic acid biosynthesis from amide-conjugates; IAA activation I
Pathway class: Metabolite Activation
Evidence in the reference record: experimental
References: PMID 7792599, 10072397

Summary (from the reference record of this pathway):
In addition to de novo synthesis, IAA could be released from its conjugates. In Arabidopsis, the naturally occurring IAA amide conjugates, IAA-leu and IAA-ala have been reported hydrolyzed to release free IAA.
